Chlorocyclohexane and chlorobenzene degradation - Oceanobacillus oncorhynchi
KEGG pathway oon00361
Organism: Oceanobacillus oncorhynchi (Prokaryotes > Bacteria > Bacilli > Oceanobacillus)
Derived from the reference map by orthology, which does not show that the pathway is active here.
Class: Metabolism > Xenobiotics biodegradation and metabolism

[Reactions]
- Chloroacetic acid => Glycolate. Chloroacetic acid + H2O <=> Glycolate + Hydrochloric acid (R05287, EC 3.8.1.2). Catalysed by 2-haloacid dehalogenase: NP440_02245.
- 4-Chlorocatechol => 5-Chloro-2-hydroxymuconic semialdehyde. 4-Chlorocatechol + Oxygen <=> 5-Chloro-2-hydroxymuconic semialdehyde (R05406, EC 1.13.11.2). Catalysed by catechol 2,3-dioxygenase: NP440_04500.
